Pathway: Biosynthesis of unsaturated fatty acids - Salinivibrio kushneri
KEGG pathway sks01040
Organism: Salinivibrio kushneri (Prokaryotes > Bacteria > other Gammaproteobacteria > Salinivibrio)
Projected from a reference pathway through KEGG orthologs, so not all of it need apply to this organism.
Class: Metabolism > Lipid metabolism

[Reactions]
  Palmitoyl-CoA => Hexadecanoic acid. Palmitoyl-CoA + H2O <=> CoA + Hexadecanoic acid (R01274, EC 3.1.2.2, 3.1.2.20, 3.1.2.-). Catalysed by acyl-CoA thioesterase I: tesA (FCN78_04045); acyl-CoA thioesterase II: tesB (FCN78_04375); acyl-CoA thioesterase: yciA (FCN78_05320).
  Stearoyl-CoA => Oleoyl-CoA. Stearoyl-CoA + 2 Ferrocytochrome b5 + Oxygen + 2 H+ <=> Oleoyl-CoA + 2 Ferricytochrome b5 + 2 H2O (R02222, EC 1.14.19.1). Catalysed by stearoyl-CoA desaturase (Delta-9 desaturase): FCN78_13215.
  Palmitoyl-CoA => Palmitoleoyl-CoA. Palmitoyl-CoA + 2 Ferrocytochrome b5 + Oxygen + 2 H+ <=> Palmitoleoyl-CoA + 2 Ferricytochrome b5 + 2 H2O (R12173, EC 1.14.19.1). Catalysed by stearoyl-CoA desaturase (Delta-9 desaturase): FCN78_13215.
